# Phytohormone action > auxin > conjugation and degradation

Organism: Durio zibethinus
Source: MapMan bin assignment (PLAZA 5.0)

Phytohormone action > auxin > conjugation and degradation > indole-3-acetic acid-amido synthetase (9):
Duzib132G0820, Duzib248G0686, Duzib187G0934, Duzib170G1130, Duzib147G1256, Duzib264G0968, Duzib052G0146, Duzib213G0930, Duzib268G1045

Phytohormone action > auxin > conjugation and degradation > indole-3-acetic acid carboxyl methyltransferase (MES17) (3):
Duzib114G0213 Duzib128G1615 Duzib128G1815

Phytohormone action > auxin > conjugation and degradation > SAM dependent carboxyl methyltransferase (IAMT1) (2):
Duzib170G0775 Duzib213G0825

Phytohormone action > auxin > conjugation and degradation > indole-3-acetic acid dioxygenase (1):
Duzib138G1234

Identifier: 11.2.3
Parent bin: Phytohormone action > auxin
Child terms with annotated genes: Phytohormone action > auxin > conjugation and degradation > indole-3-acetic acid-amido synthetase (9); Phytohormone action > auxin > conjugation and degradation > indole-3-acetic acid carboxyl methyltransferase (MES17) (3); Phytohormone action > auxin > conjugation and degradation > SAM dependent carboxyl methyltransferase (IAMT1) (2); Phytohormone action > auxin > conjugation and degradation > indole-3-acetic acid dioxygenase (1)
